L-serine biosynthesis in Motilibacter rhizosphaerae

Class: Amino-acid biosynthesis. Proteins placed by automatic annotation (unreviewed entries).

Sub-pathway: L-serine from 3-phospho-D-glycerate
Step 1 of 3: phosphoglycerate dehydrogenase (EC 1.1.1.95); 2-oxoglutarate reductase (EC 1.1.1.399). Genes: EV189_2457 (A0A4Q7NP48)
  (2R)-3-phosphoglycerate + NAD(+) = 3-phosphooxypyruvate + NADH + H(+) [RHEA:12641]
  (R)-2-hydroxyglutarate + NAD(+) = 2-oxoglutarate + NADH + H(+) [RHEA:49612]
Step 2 of 3: phosphoserine transaminase (EC 2.6.1.52). Genes: serC (EV189_2922, A0A4Q7NQ98)
  O-phospho-L-serine + 2-oxoglutarate = 3-phosphooxypyruvate + L-glutamate [RHEA:14329]
  4-(phosphooxy)-L-threonine + 2-oxoglutarate = (R)-3-hydroxy-2-oxo-4-phosphooxybutanoate + L-glutamate [RHEA:16573]
Step 3 of 3: phosphoserine phosphatase (EC 3.1.3.3). Genes: EV189_3164 (A0A4Q7NG43)
  O-phospho-D-serine + H2O = D-serine + phosphate [RHEA:24873]
  O-phospho-L-serine + H2O = L-serine + phosphate [RHEA:21208]
